A KEGG organism pathway
Organism: Serratia quinivorans (Prokaryotes > Bacteria > Enterobacteria > Serratia)
Derived from the reference map by orthology, which does not show that the pathway is active here.
Only part of this genome's gene assignments is listed here.

## Interactions and regulation (reference wiring, genes placed by orthology)
- E4343_22600 [iscS] activates sseA.
- E4343_22600 [iscS] activates tusA.
- moaD binds moeB.
- moaD activates moaE.
- E4343_22600 [iscS] activates moeB.
- tusB activates tusC.
- tusE activates mnmA by binding.
- E4343_22600 [iscS] activates thiI.
- thiI binds E4343_14795 [thiF].
- thiS activates E4343_14795 [thiF].

## Genes
- mnmA (E4343_06030): tRNA 2-thiouridine(34) synthase MnmA [K00566; EC 2.8.1.13]
- sseA (E4343_08985): 3-mercaptopyruvate sulfurtransferase [K01011; EC 2.8.1.1, 2.8.1.2]
- E4343_14795: HesA/MoeB/ThiF family protein [K03148; EC 2.7.7.73]
- thiI (E4343_11055): tRNA 4-thiouridine(8) synthase ThiI [K03151; EC 2.8.1.4]
- thiS (E4343_14800): sulfur carrier protein [K03154]
- moaE (E4343_09610): molybdopterin synthase catalytic subunit MoaE [K03635; EC 2.8.1.12]
- moaD (E4343_09615): sulfur-carrier protein [K03636]
- moaC (E4343_09620): cyclic pyranopterin monophosphate synthase MoaC [K03637; EC 4.6.1.17]
- moaB (E4343_09625): molybdenum cofactor biosynthesis protein B [K03638; EC 2.7.7.75]
- moaA (E4343_09630): GTP 3',8-cyclase MoaA [K03639; EC 4.1.99.22]
- E4343_13180: molybdopterin adenylyltransferase [K03831; EC 2.7.7.75]
- tusA (E4343_15235): tRNA 2-thiouridine synthesizing protein A [K04085; EC 2.8.1.-]
- E4343_22600: IscS subfamily cysteine desulfurase [K04487; EC 2.8.1.7]
- tusC (E4343_17990): tRNA 2-thiouridine synthesizing protein C [K07236]
- tusB (E4343_17995): tRNA 2-thiouridine synthesizing protein B [K07237]
- tusE (E4343_07285): tRNA 2-thiouridine synthesizing protein E [K11179; EC 2.8.1.-]
- moeB (E4343_08410): molybdopterin-synthase adenylyltransferase MoeB [K21029; EC 2.7.7.80]

This pathway is Sulfur relay system - Serratia quinivorans.
KEGG pathway squ04122
Class: Genetic Information Processing > Folding, sorting and degradation

Ubiquitin and ubiquitin-like proteins (Ubls) are signalling messengers that control many cellular functions, such as cell proliferation, apoptosis, and DNA repair. It is suggested that Ub-protein modification evolved from prokaryotic sulfurtransfer systems. Molybdenum cofactor (Moco) and thiamin are sulfur-containing cofactors whose biosynthesis includes a key sulfur transfer step that uses unique sulfur carrier proteins, MoaD and ThiS. Ubiquitin, MoaD, and ThiS are all structurally related proteins whose C-termini are activated through adenylation by homologous E1-like enzymes. s2T biosynthesis may share similar chemistry with Moco and thiamin synthesis. In Saccharomyces cerevisiae, Urm1 and Uba4 function as part of a ubl protein conjugation system, though they have sequence homology to bacterial sulfur-transfer enzymes and the ability to function in sulfur transfer.
